Carnitine biosynthesis in Tupaia belangeri chinensis

Class: Amine and polyamine biosynthesis. Proteins placed by automatic annotation (unreviewed entries).

Other members. Genes: TREES_T100010986 (L9JEC2)
